L-serine biosynthesis in Mycolicibacterium phlei DSM 43239 = CCUG 21000

Class: Amino-acid biosynthesis. Proteins placed by automatic annotation (unreviewed entries).

Sub-pathway: L-serine from 3-phospho-D-glycerate
Step 1 of 3: phosphoglycerate dehydrogenase (EC 1.1.1.95); 2-oxoglutarate reductase (EC 1.1.1.399). Genes: MPHL21000_09540 (A0A5N5V547)
  (2R)-3-phosphoglycerate + NAD(+) = 3-phosphooxypyruvate + NADH + H(+) [RHEA:12641]
  (R)-2-hydroxyglutarate + NAD(+) = 2-oxoglutarate + NADH + H(+) [RHEA:49612]
Step 2 of 3: phosphoserine transaminase (EC 2.6.1.52). Genes: serC (MPHL21000_19705, A0A5N5UVL8)
  O-phospho-L-serine + 2-oxoglutarate = 3-phosphooxypyruvate + L-glutamate [RHEA:14329]
  4-(phosphooxy)-L-threonine + 2-oxoglutarate = (R)-3-hydroxy-2-oxo-4-phosphooxybutanoate + L-glutamate [RHEA:16573]
Step 3 of 3: phosphoserine phosphatase (EC 3.1.3.3). Genes: MPHL21000_24300 (A0A5N5UP11)
  O-phospho-L-serine + H2O = L-serine + phosphate [RHEA:21208]
  O-phospho-D-serine + H2O = D-serine + phosphate [RHEA:24873]
